A KEGG organism pathway
Organism: Drosophila yakuba (Eukaryotes > Animals > Insects > Diptera)
Projected from a reference pathway through KEGG orthologs, so not all of it need apply to this organism.

[Genes]
- Dyak_GE10389: uncharacterized protein, isoform B [K07232; EC 4.3.2.7]
- Dyak_GE10409: uncharacterized protein [K03239]
- Dyak_GE10941: uncharacterized protein [K16196; EC 2.7.11.1]
- Dyak_GE11569: uncharacterized protein [K04077; EC 5.6.1.7]
- Dyak_GE11718: uncharacterized protein [K03241]
- Dyak_GE12323: uncharacterized protein [K04043]
- Dyak_GE12912: uncharacterized protein, isoform A [K04374]
- Dyak_GE13658: uncharacterized protein [K06269; EC 3.1.3.16]
- Dyak_GE13667: uncharacterized protein [K06269; EC 3.1.3.16]
- Dyak_GE13949: uncharacterized protein [K06269; EC 3.1.3.16]
- Dyak_GE14287: uncharacterized protein, isoform A [K03680]
- Dyak_GE14713: uncharacterized protein [K06269; EC 3.1.3.16]
- Dyak_GE15373: uncharacterized protein [K08341]
- Dyak_GE15442: uncharacterized protein [K08266]
- Dyak_GE15908: uncharacterized protein, isoform A [K04077; EC 5.6.1.7]
- Dyak_GE15968: uncharacterized protein [K03237]
- Dyak_GE16053: uncharacterized protein [K06269; EC 3.1.3.16]
- Dyak_GE16274: uncharacterized protein [K03754]
- Dyak_GE16994: uncharacterized protein [K03240]
- Dyak_GE17001: uncharacterized protein [K04077; EC 5.6.1.7]
- Dyak_GE17021: uncharacterized protein [K07232; EC 4.3.2.7]
- Dyak_Hsc70-3 (Dyak_GE17597): Hsc70-3, isoform A [K09490; EC 5.6.1.10]
- Dyak_GE17645: uncharacterized protein [K22758]
- Dyak_GE17843: uncharacterized protein, isoform A [K06269; EC 3.1.3.16]
- Dyak_GE18211: uncharacterized protein [K06269; EC 3.1.3.16]
- Dyak_GE18612: uncharacterized protein [K07203; EC 2.7.11.1]
- Dyak_GE19822: uncharacterized protein [K06269; EC 3.1.3.16]
- Dyak_GE20110: uncharacterized protein [K03238]
- Dyak_GE21339: uncharacterized protein [K04079]
- Dyak_GE22482: uncharacterized protein, isoform B [K08675; EC 3.4.21.53]
- Dyak_GE23493: uncharacterized protein [K06269; EC 3.1.3.16]
- Dyak_GE24518: uncharacterized protein [K06269; EC 3.1.3.16]
- Dyak_GE24736: uncharacterized protein [K20403]
- Dyak_GE25252: uncharacterized protein [K08341]
- Dyak_GE25281: uncharacterized protein [K08860; EC 2.7.11.1]
- Dyak_GE25548: uncharacterized protein [K04077; EC 5.6.1.7]
- Dyak_GE26397: uncharacterized protein, isoform C [K03242]
- Dyak_tRNA:GE26619 (Dyak_GE26619): tRNA-OTHER [K14230]
- Dyak_tRNA:GE26655 (Dyak_GE26655): tRNA-OTHER [K14230]
- Dyak_tRNA:GE26688 (Dyak_GE26688): tRNA-Met [K14230]
- Dyak_tRNA:GE26689 (Dyak_GE26689): tRNA-Met [K14230]
- Dyak_tRNA:GE26719 (Dyak_GE26719): tRNA-OTHER [K14230]
- Dyak_tRNA:GE26720 (Dyak_GE26720): tRNA-OTHER [K14230]
- Dyak_tRNA:GE26747 (Dyak_GE26747): tRNA-OTHER [K14230]
- Dyak_tRNA:GE26770 (Dyak_GE26770): tRNA-Met [K14230]
- Dyak_tRNA:GE26788 (Dyak_GE26788): tRNA-OTHER [K14230]
- Dyak_tRNA:GE26789 (Dyak_GE26789): tRNA-OTHER [K14230]
- Dyak_tRNA:GE26792 (Dyak_GE26792): tRNA-Met [K14230]
- Dyak_tRNA:GE26793 (Dyak_GE26793): tRNA-Met [K14230]
- Dyak_tRNA:GE26797 (Dyak_GE26797): tRNA-Met [K14230]
- Dyak_tRNA:GE26798 (Dyak_GE26798): tRNA-Met [K14230]
- Dyak_tRNA:GE26867 (Dyak_GE26867): tRNA-Met [K14230]
- Dyak_GE28491: uncharacterized protein [K07204]
- tRNA-Met: tRNA-Met [K14230]

Name of this pathway: Integrated stress response (ISR) signaling pathway - Drosophila yakuba
KEGG pathway dya04156
Class: Cellular Processes > Cell growth and death
